A KEGG organism pathway
Organism: Aeromonas hydrophila MX16A (Prokaryotes > Bacteria > other Gammaproteobacteria > Aeromonas)
The steps and any description are KEGG's general ones. This genome's genes are matched to them by orthology.

## Reaction sequence 1
1) 5-Phospho-alpha-D-ribose 1-diphosphate <=> 1-(5-Phospho-D-ribosyl)-ATP. 1-(5-Phospho-D-ribosyl)-ATP + Diphosphate <=> ATP + 5-Phospho-alpha-D-ribose 1-diphosphate (R01071, EC 2.4.2.17). Catalysed by ATP phosphoribosyltransferase: BOQ57_11670.
2) 1-(5-Phospho-D-ribosyl)-ATP => Phosphoribosyl-AMP. 1-(5-Phospho-D-ribosyl)-ATP + H2O <=> Phosphoribosyl-AMP + Diphosphate (R04035, EC 3.6.1.31). Catalysed by phosphoribosyl-AMP cyclohydrolase / phosphoribosyl-ATP pyrophosphohydrolase: BOQ57_11720.
3) Phosphoribosyl-AMP => 5-(5-Phospho-D-ribosylaminoformimino)-1-(5-phosphoribosyl)-imidazole-4-carboxamide. Phosphoribosyl-AMP + H2O <=> 5-(5-Phospho-D-ribosylaminoformimino)-1-(5-phosphoribosyl)-imidazole-4-carboxamide (R04037, EC 3.5.4.19). Catalysed by phosphoribosyl-AMP cyclohydrolase / phosphoribosyl-ATP pyrophosphohydrolase: BOQ57_11720.
4) 5-(5-Phospho-D-ribosylaminoformimino)-1-(5-phosphoribosyl)-imidazole-4-carboxamide <=> N-(5'-Phospho-D-1'-ribulosylformimino)-5-amino-1-(5''-phospho-D-ribosyl)-4-imidazolecarboxamide (R04640, EC 5.3.1.16). Catalysed by phosphoribosylformimino-5-aminoimidazole carboxamide ribotide isomerase: BOQ57_11695.
5) N-(5'-Phospho-D-1'-ribulosylformimino)-5-amino-1-(5''-phospho-D-ribosyl)-4-imidazolecarboxamide => D-erythro-1-(Imidazol-4-yl)glycerol 3-phosphate. N-(5'-Phospho-D-1'-ribulosylformimino)-5-amino-1-(5''-phospho-D-ribosyl)-4-imidazolecarboxamide + L-Glutamine <=> D-erythro-1-(Imidazol-4-yl)glycerol 3-phosphate + 1-(5'-Phosphoribosyl)-5-amino-4-imidazolecarboxamide + L-Glutamate (R04558, EC 4.3.2.10). Catalysed by imidazole glycerol-phosphate synthase subunit HisF: BOQ57_11715, BOQ57_14830; imidazole glycerol-phosphate synthase subunit HisH: BOQ57_11690, BOQ57_14835.
6) D-erythro-1-(Imidazol-4-yl)glycerol 3-phosphate => 3-(Imidazol-4-yl)-2-oxopropyl phosphate. D-erythro-1-(Imidazol-4-yl)glycerol 3-phosphate <=> 3-(Imidazol-4-yl)-2-oxopropyl phosphate + H2O (R03457, EC 4.2.1.19). Catalysed by imidazoleglycerol-phosphate dehydratase / histidinol-phosphatase: BOQ57_11685.
7) 3-(Imidazol-4-yl)-2-oxopropyl phosphate <=> L-Histidinol phosphate. L-Histidinol phosphate + 2-Oxoglutarate <=> 3-(Imidazol-4-yl)-2-oxopropyl phosphate + L-Glutamate (R03243, EC 2.6.1.9). Catalysed by histidinol-phosphate aminotransferase: BOQ57_11680.
8) L-Histidinol phosphate => L-Histidinol. L-Histidinol phosphate + H2O <=> L-Histidinol + Orthophosphate (R03013, EC 3.1.3.15). Catalysed by imidazoleglycerol-phosphate dehydratase / histidinol-phosphatase: BOQ57_11685; histidinol-phosphatase: BOQ57_20795.
9) L-Histidinol => L-Histidinal. L-Histidinol + NAD+ <=> L-Histidinal + NADH + H+ (R03012, EC 1.1.1.23). Catalysed by histidinol dehydrogenase: BOQ57_11675.
10) L-Histidinal => L-Histidine. L-Histidinal + H2O + NAD+ <=> L-Histidine + NADH + H+ (R01163, EC 1.1.1.23). Catalysed by histidinol dehydrogenase: BOQ57_11675.

## Reaction sequence 2 (genes listed for only part of it)
1) L-Histidine => Urocanate. L-Histidine <=> Urocanate + Ammonia (R01168, EC 4.3.1.3). Catalysed by histidine ammonia-lyase: BOQ57_01805, BOQ57_17355.
2) Urocanate => 4-Imidazolone-5-propanoate. 4-Imidazolone-5-propanoate <=> Urocanate + H2O (R02914, EC 4.2.1.49). Catalysed by urocanate hydratase: BOQ57_01800.
3) 4-Imidazolone-5-propanoate => N-Formimino-L-glutamate. 4-Imidazolone-5-propanoate + H2O <=> N-Formimino-L-glutamate (R02288, EC 3.5.2.7). Catalysed by imidazolonepropionase: BOQ57_01790.
4) N-Formimino-L-glutamate => N-Formyl-L-glutamate. Reaction R02286. No gene is listed for this step.
5) N-Formyl-L-glutamate => L-Glutamate. Reaction R00525. No gene is listed for this step.
Alternative to steps 4-5: N-Formimino-L-glutamate => L-Glutamate. N-Formimino-L-glutamate + H2O <=> L-Glutamate + Formamide (R02285, EC 3.5.3.8). Catalysed by formiminoglutamase: BOQ57_01795.

## Further reactions
L-Glutamate + L-Cysteine => gamma-L-Glutamyl-L-cysteine. ATP + L-Glutamate + L-Cysteine <=> ADP + Orthophosphate + gamma-L-Glutamyl-L-cysteine (R00894, EC 6.3.2.2). Catalysed by glutamate---cysteine ligase: BOQ57_03530.

Name of this pathway: Histidine metabolism - Aeromonas hydrophila MX16A
KEGG pathway aaj00340
Class: Metabolism > Amino acid metabolism

## Modules complete in this genome
Histidine biosynthesis, PRPP => histidine (M00026)
Histidine degradation, histidine => N-formiminoglutamate => glutamate (M00045)
